# Scf00159.g11010 targets

Organism: Utricularia gibba
Source: PlantRegMap
Method: promoter motif matches that lie in conserved elements or pass the FunTFBS conservation filter

Targets with a functional binding site (FunTFBS) (3):
Scf00150.g10642 Scf00204.g12461 Scf00566.g19539

Targets with a motif in a conserved element (22):
Scf00017.g2419, Scf00017.g2420, Scf00024.g3238, Scf00028.g3531, Scf00047.g5257, Scf00050.g5452, Scf00095.g8182, Scf00099.g8398, Scf00103.g8600, Scf00105.g8688, Scf00106.g8768, Scf00106.g8769, Scf00137.g10159, Scf00157.g10894, Scf00167.g11294, Scf00188.g11924, Scf00232.g13344, Scf00513.g18858, Scf00554.g19389, Scf00627.g20213, Scf00704.g20977, Scf00707.g21015
